Organism: Pilimelia anulata. Proteins placed by automatic annotation (unreviewed entries).

Sub-pathway: L-homocysteine from S-adenosyl-L-homocysteine
Step 1 of 1: adenosylhomocysteinase (EC 3.13.2.1). Genes: ahcY (GCM10010123_39550, A0A8J3FCD5)
  S-adenosyl-L-homocysteine + H2O = L-homocysteine + adenosine [RHEA:21708]

Pathway: L-homocysteine biosynthesis (amino-acid biosynthesis) in Pilimelia anulata.
